Lipopolysaccharide biosynthesis in Mesorhizobium australicum WSM2073

Class: Bacterial outer membrane biogenesis. Proteins placed by automatic annotation (unreviewed entries).

Member: 3-deoxy-8-phosphooctulonate synthase (EC 2.5.1.55). Genes: kdsA (Mesau_04186, L0KR97)
  D-arabinose 5-phosphate + phosphoenolpyruvate + H2O = 3-deoxy-alpha-D-manno-2-octulosonate-8-phosphate + phosphate [RHEA:14053]
Member: 3-deoxy-manno-octulosonate cytidylyltransferase (EC 2.7.7.38). Genes: kdsB (Mesau_00066, L0KC32)
  3-deoxy-alpha-D-manno-oct-2-ulosonate + CTP = CMP-3-deoxy-beta-D-manno-octulosonate + diphosphate [RHEA:23448]
